L-threonine biosynthesis in Candidatus Accumulibacter phosphatis

Class: Amino-acid biosynthesis. Proteins placed by automatic annotation (unreviewed entries).

Sub-pathway: L-threonine from L-aspartate
Step 1 of 5: aspartate kinase (EC 2.7.2.4). Genes: ACCUM_0483 (A0A5S4EKF3)
  L-aspartate + ATP = 4-phospho-L-aspartate + ADP [RHEA:23776]
Step 2 of 5: aspartate-semialdehyde dehydrogenase (EC 1.2.1.11). Genes: asd (ACCUM_1181, A0A5S4EJN1)
  L-aspartate 4-semialdehyde + phosphate + NADP(+) = 4-phospho-L-aspartate + NADPH + H(+) [RHEA:24284]
Step 4 of 5: homoserine kinase (EC 2.7.1.39). Genes: thrB (ACCUM_0390, A0A5S4F545)
  L-homoserine + ATP = O-phospho-L-homoserine + ADP + H(+) [RHEA:13985]

Not placed at a step:
Other members. Genes: ACCUM_1829 (A0A5S4FBP7)
